Target: Ccpg1
Organism: Rattus norvegicus (translated from human by orthology)
Evidence: text mining, prediction, high-throughput screens or automatic expansion of pathway diagrams; not curated as such by hand
Identifier: A0A8I5ZKK0

Text-mined or predicted regulation:
A6HQV2 represses transcription of Ccpg1 [TFactS, DoRothEA confidence D; PMID 18924150]
Transcription factors without a cited paper, each regulates transcription of Ccpg1: A6KCI3, Esr2 [ReMap, DoRothEA confidence D]